# Peroxisome - Rhodococcus coprophilus
KEGG pathway rcr04146
Organism: Rhodococcus coprophilus (Prokaryotes > Bacteria > Actinomycetota > Rhodococcus)
Projected from a reference pathway through KEGG orthologs, so not all of it need apply to this organism.
Class: Cellular Processes > Transport and catabolism

Peroxisomes are essential organelles that play a key role in redox signalling and lipid homeostasis. They contribute to many crucial metabolic processes such as fatty acid oxidation, biosynthesis of ether lipids and free radical detoxification. The biogenesis of peroxisomes starts with the early peroxins PEX3, PEX16 and PEX19 and proceeds via several steps. The import of membrane proteins into peroxisomes needs PEX19 for recognition, targeting and insertion via docking at PEX3. Matrix proteins in the cytosol are recognized by peroxisomal targeting signals (PTS) and transported to the docking complex at the peroxisomal membrane. Peroxisomes' deficiencies lead to severe and often fatal inherited peroxisomal disorders (PD). PDs are usually classified in two groups. The first group is disorders of peroxisome biogenesis which include Zellweger syndrome, and the second group is single peroxisomal enzyme deficiencies.

## Genes
frc_9 (NCTC10994_03384): alpha-methylacyl-CoA racemase [K01796; EC 5.1.99.4]
NCTC10994_00331: acyl-CoA oxidase [K00232; EC 1.3.3.6]
NCTC10994_03582: acyl-CoA oxidase [K00232; EC 1.3.3.6]
fadD_1 (NCTC10994_00928): AMP-dependent synthetase/ligase [K01897; EC 6.2.1.3]
NCTC10994_01236: long-chain fatty-acid--CoA ligase [K01897; EC 6.2.1.3]
NCTC10994_01399: long-chain fatty-acid--CoA ligase [K01897; EC 6.2.1.3]
fadD_3 (NCTC10994_01406): fatty-acid--CoA ligase [K01897; EC 6.2.1.3]
NCTC10994_02536: long-chain-fatty-acid--CoA ligase [K01897; EC 6.2.1.3]
fadD_7 (NCTC10994_02800): fatty-acid--CoA ligase [K01897; EC 6.2.1.3]
fadD_11 (NCTC10994_02987): fatty-acid--CoA ligase [K01897; EC 6.2.1.3]
nudC (NCTC10994_03975): NADH pyrophosphatase [K03426; EC 3.6.1.22]
NCTC10994_03833: nADP-dependent isocitrate dehydrogenase [K00031; EC 1.1.1.42]
yngG (NCTC10994_01381): hydroxymethylglutaryl-CoA lyase [K01640; EC 4.1.3.4]
cat (NCTC10994_02285): catalase [K03781; EC 1.11.1.6]
katE (NCTC10994_02569): catalase [K03781; EC 1.11.1.6]
sodC (NCTC10994_03440): superoxide dismutase [K04565; EC 1.15.1.1]
sodA2 (NCTC10994_02518): superoxide dismutase soda2 [K04564; EC 1.15.1.1]
